Lipid metabolism > galactolipid and sulfolipid biosynthesis > UDP-sulfoquinovose:DAG sulfoquinovosyltransferase
Davidia involucrata, MapMan bin assignment (PLAZA 5.0)

Identifier: 5.3.7
Parent bin: Lipid metabolism > galactolipid and sulfolipid biosynthesis

Genes assigned to this bin (2):
- Dinv14534
- Dinv37075
